Pentose phosphate pathway in Chrysiogenes arsenatis DSM 11915
Subsystem of EMBL GEMs Chrysiogenes arsenatis DSM 11915, a genome-scale metabolic model of Chrysiogenes arsenatis DSM 11915. It holds 7 reactions and 5 genes.
The model file names no subsystems; reactions are grouped by the subsystem or pathway that their identifiers have in BiGG, VMH, KEGG or MetaCyc, so a group may be only a fragment of its pathway.

1. Sedoheptulose 1,7-bisphosphate D-glyceraldehyde-3-phosphate-lyase, EC 4.1.2.13
   Sedoheptulose 1,7-bisphosphate <-> Dihydroxyacetone phosphate + D-Erythrose 4-phosphate  (cytosol)

2. Transaldolase, EC 2.2.1.2
   Glyceraldehyde 3-phosphate + Sedoheptulose 7-phosphate <-> D-Erythrose 4-phosphate + D-Fructose 6-phosphate  (cytosol)
   Genes: WP_027390185.1

3. Transketolase, EC 2.2.1.1
   D-Erythrose 4-phosphate + D-Xylulose 5-phosphate <-> D-Fructose 6-phosphate + Glyceraldehyde 3-phosphate  (cytosol)
   Genes: WP_051321279.1

4. Transketolase, EC 2.2.1.1
   Alpha-D-Ribose 5-phosphate + D-Xylulose 5-phosphate <-> Glyceraldehyde 3-phosphate + Sedoheptulose 7-phosphate  (cytosol)
   Genes: WP_051321279.1

5. Ribose-5-phosphate isomerase, EC 5.3.1.6
   Alpha-D-Ribose 5-phosphate <-> D-Ribulose 5-phosphate  (cytosol)
   Genes: WP_027389087.1

6. Ribulose 5-phosphate 3-epimerase, EC 5.1.3.1
   D-Ribulose 5-phosphate <-> D-Xylulose 5-phosphate  (cytosol)
   Genes: WP_027390434.1

7. Sedoheptulose-bisphosphatase, EC 3.1.3.37
   H2O + Sedoheptulose 1,7-bisphosphate -> Phosphate + Sedoheptulose 7-phosphate  (cytosol)
   Genes: WP_027390845.1

Genes: WP_027390434.1, WP_027389087.1, WP_027390845.1, WP_027390185.1, WP_051321279.1